Malonyl-CoA biosynthesis in Catenovulum maritimum

Class: Lipid metabolism. Proteins placed by automatic annotation (unreviewed entries).

Sub-pathway: malonyl-CoA from acetyl-CoA
Step 1 of 1: biotin carboxylase (EC 6.3.4.14). Genes: XM47_17805 (A0A0J8GLY7)
  N(6)-biotinyl-L-lysyl-[protein] + hydrogencarbonate + ATP = N(6)-carboxybiotinyl-L-lysyl-[protein] + ADP + phosphate + H(+) [RHEA:13501]
Step 1 of 1: acetyl-CoA carboxytransferase (EC 2.1.3.15). Genes: accA (XM47_08745, A0A0J8GXG2), accD (XM47_00745, A0A0J8H0Z9)
  N(6)-carboxybiotinyl-L-lysyl-[protein] + acetyl-CoA = N(6)-biotinyl-L-lysyl-[protein] + malonyl-CoA [RHEA:54728]
